# Carbohydrate metabolism > gluconeogenesis > pyruvate orthophosphate dikinase activity

Organism: Oryza sativa ssp. japonica
Source: MapMan bin assignment (PLAZA 5.0)

Carbohydrate metabolism > gluconeogenesis > pyruvate orthophosphate dikinase activity > pyruvate orthophosphate dikinase (1):
- LOC4338750 (pyruvate, phosphate dikinase 1, chloroplastic-like)

Carbohydrate metabolism > gluconeogenesis > pyruvate orthophosphate dikinase activity > regulatory pyruvate orthophosphate dikinase kinase (1):
- LOC4343450 (probable pyruvate, phosphate dikinase regulatory protein, chloroplastic)

Identifier: 3.10.2
Parent bin: Carbohydrate metabolism > gluconeogenesis
Child terms with annotated genes: Carbohydrate metabolism > gluconeogenesis > pyruvate orthophosphate dikinase activity > pyruvate orthophosphate dikinase (1); Carbohydrate metabolism > gluconeogenesis > pyruvate orthophosphate dikinase activity > regulatory pyruvate orthophosphate dikinase kinase (1)
